External stimuli response > toxic compounds > arsenic > glutathione-mediated detoxification > phytochelatin synthase (PCS)
Eragrostis curvula, MapMan bin assignment (PLAZA 5.0)

Identifier: 26.7.2.3.1
Parent bin: External stimuli response > toxic compounds > arsenic > glutathione-mediated detoxification

Genes assigned to this bin (1):
- EJB05_32535
